# Polyketide sugar unit biosynthesis - Herpetosiphon aurantiacus
KEGG pathway hau00523
Organism: Herpetosiphon aurantiacus (Prokaryotes > Bacteria > Chloroflexota > Herpetosiphon)
Projected from a reference pathway through KEGG orthologs, so not all of it need apply to this organism.
Class: Metabolism > Metabolism of terpenoids and polyketides

## dTDP-L-Rha biosynthesis, Glc-1P => dTDP-L-Rha (module M00793, complete in this genome)
Step 1: D-Glucose 1-phosphate => dTDP-glucose. dTTP + D-Glucose 1-phosphate <=> Diphosphate + dTDP-glucose (R02328, EC 2.7.7.24). Catalysed by glucose-1-phosphate thymidylyltransferase: Haur_1221, Haur_4165.
Step 2: dTDP-glucose => dTDP-4-oxo-6-deoxy-D-glucose. dTDP-glucose <=> dTDP-4-oxo-6-deoxy-D-glucose + H2O (R06513, EC 4.2.1.46). Catalysed by dTDP-glucose 4,6-dehydratase: Haur_1239, Haur_4433.
Step 3: dTDP-4-oxo-6-deoxy-D-glucose <=> dTDP-4-dehydro-beta-L-rhamnose (R06514, EC 5.1.3.13). Catalysed by dTDP-4-dehydrorhamnose 3,5-epimerase: Haur_0265.
Step 4: dTDP-4-dehydro-beta-L-rhamnose => dTDP-L-rhamnose. dTDP-L-rhamnose + NADP+ <=> dTDP-4-dehydro-beta-L-rhamnose + NADPH + H+ (R02777, EC 1.1.1.133). Catalysed by dTDP-4-dehydrorhamnose reductase: Haur_2462, Haur_2597.

## Modules complete in this genome
dTDP-L-Rha biosynthesis, Glc-1P => dTDP-L-Rha (M00793)
